L-methionine biosynthesis via de novo pathway in Levilactobacillus acidifarinae DSM 19394 = JCM 15949

Class: Amino-acid biosynthesis. Proteins placed by automatic annotation (unreviewed entries).

Sub-pathway: L-homoserine from L-aspartate
Step 1 of 3: aspartate kinase (EC 2.7.2.4). Genes: FD25_GL000920 (A0A0R1LRP6)
  L-aspartate + ATP = 4-phospho-L-aspartate + ADP [RHEA:23776]
Step 2 of 3: aspartate-semialdehyde dehydrogenase (EC 1.2.1.11). Genes: asd (FD25_GL000927, A0A0R1LJ14)
  L-aspartate 4-semialdehyde + phosphate + NADP(+) = 4-phospho-L-aspartate + NADPH + H(+) [RHEA:24284]
Step 3 of 3: homoserine dehydrogenase (EC 1.1.1.3). Genes: FD25_GL000487 (A0A0R1LGF6)
  L-homoserine + NADP(+) = L-aspartate 4-semialdehyde + NADPH + H(+) [RHEA:15761]

Sub-pathway: L-methionine from L-homocysteine (MetE route)
Step 1 of 1: 5-methyltetrahydropteroyltriglutamate--homocysteine S-methyltransferase (EC 2.1.1.14). Genes: metE (FD25_GL001961, A0A0R1LU53)
  5-methyltetrahydropteroyltri-L-glutamate + L-homocysteine = tetrahydropteroyltri-L-glutamate + L-methionine [RHEA:21196]

Sub-pathway: O-acetyl-L-homoserine from L-homoserine
Step 1 of 1: homoserine O-acetyltransferase (EC 2.3.1.31). Genes: metAA (FD25_GL000485, A0A0R1LFD7)
  L-homoserine + acetyl-CoA = O-acetyl-L-homoserine + CoA [RHEA:13701]
